A KEGG organism pathway
Organism: Microcella humidisoli (Prokaryotes > Bacteria > Actinomycetota > Microcella)
Genes are placed on KEGG's reference pathway by orthology. The organism may not use every step.

Reactions
- L-Tyrosine <=> 3-(4-Hydroxyphenyl)pyruvate. L-Tyrosine + 2-Oxoglutarate <=> 3-(4-Hydroxyphenyl)pyruvate + L-Glutamate (R00734, EC 2.6.1.1, 2.6.1.9). Catalysed by aspartate aminotransferase: NNL39_03655; histidinol-phosphate aminotransferase: NNL39_05015, NNL39_10405.
- Prephenate => 3-(4-Hydroxyphenyl)pyruvate. Prephenate + NAD+ <=> 3-(4-Hydroxyphenyl)pyruvate + CO2 + NADH + H+ (R01728, EC 1.3.1.12). Catalysed by prephenate dehydrogenase: NNL39_10630.

The pathway described above: Novobiocin biosynthesis - Microcella humidisoli
KEGG pathway mhum00401
Class: Metabolism > Biosynthesis of other secondary metabolites
